Complex: Predicted complex FMN2-TGFBR2
Organism: Homo sapiens
Complex Portal accession: CPX-13311

Components:
- TGFBR2 (TGF-beta receptor type-2, UniProt P37173)
- FMN2 (Formin-2, UniProt Q9NZ56)

hu.MAP: huMAP3_05171.1
Evidence: machine learning method evidence used in automatic assertion (ECO:0008004)